Organism: Flavobacterium cellulosilyticum. Proteins placed by automatic annotation (unreviewed entries).

Sub-pathway: (S)-tetrahydrodipicolinate from L-aspartate
Step 1 of 4: aspartate kinase (EC 2.7.2.4). Genes: E0F76_00770 (A0A4R5CLM7)
  L-aspartate + ATP = 4-phospho-L-aspartate + ADP [RHEA:23776]
Step 1 of 4: aspartate kinase (EC 2.7.2.4); homoserine dehydrogenase (EC 1.1.1.3). Genes: thrA (E0F76_10580, A0A4R5CFK7), thrA (E0F76_00240, A0A4R5CNQ7)
  L-aspartate + ATP = 4-phospho-L-aspartate + ADP [RHEA:23776]
  L-homoserine + NAD(+) = L-aspartate 4-semialdehyde + NADH + H(+) [RHEA:15757]
  L-homoserine + NADP(+) = L-aspartate 4-semialdehyde + NADPH + H(+) [RHEA:15761]
Step 2 of 4: aspartate-semialdehyde dehydrogenase (EC 1.2.1.11). Genes: asd (E0F76_16065, A0A4R5CBN5)
  L-aspartate 4-semialdehyde + phosphate + NADP(+) = 4-phospho-L-aspartate + NADPH + H(+) [RHEA:24284]
Step 3 of 4: 4-hydroxy-tetrahydrodipicolinate synthase (EC 4.3.3.7). Genes: dapA (E0F76_07890, A0A4V6PFB0)
  L-aspartate 4-semialdehyde + pyruvate = (2S,4S)-4-hydroxy-2,3,4,5-tetrahydrodipicolinate + H2O + H(+) [RHEA:34171]
Step 4 of 4: 4-hydroxy-tetrahydrodipicolinate reductase (EC 1.17.1.8). Genes: dapB (E0F76_14290, A0A4R5CAI6)
  (S)-2,3,4,5-tetrahydrodipicolinate + NAD(+) + H2O = (2S,4S)-4-hydroxy-2,3,4,5-tetrahydrodipicolinate + NADH + H(+) [RHEA:35323]
  (S)-2,3,4,5-tetrahydrodipicolinate + NADP(+) + H2O = (2S,4S)-4-hydroxy-2,3,4,5-tetrahydrodipicolinate + NADPH + H(+) [RHEA:35331]

Sub-pathway: DL-2,6-diaminopimelate from LL-2,6-diaminopimelate
Step 1 of 1: diaminopimelate epimerase (EC 5.1.1.7). Genes: dapF (E0F76_17100, A0A4R5CB27)
  (2S,6S)-2,6-diaminopimelate = meso-2,6-diaminopimelate [RHEA:15393]

Sub-pathway: L-lysine from DL-2,6-diaminopimelate
Step 1 of 1: diaminopimelate decarboxylase (EC 4.1.1.20). Genes: lysA (E0F76_04915, A0A4R5CFT0)
  meso-2,6-diaminopimelate + H(+) = L-lysine + CO2 [RHEA:15101]

Pathway: L-lysine biosynthesis via DAP pathway (amino-acid biosynthesis) in Flavobacterium cellulosilyticum.
